Organism: Flavimobilis marinus. Proteins placed by automatic annotation (unreviewed entries).

Sub-pathway: ppGpp from GTP
Step 1 of 2: GTP diphosphokinase (EC 2.7.6.5). Genes: SAMN04488035_1310 (A0A1I2FIW5)
  GTP + ATP = guanosine 3'-diphosphate 5'-triphosphate + AMP [RHEA:22088]

Pathway: ppGpp biosynthesis (purine metabolism) in Flavimobilis marinus.
